Vitamin B6 metabolism in Rodentibacter pneumotropicus DSM 21403
Subsystem of AGORA2 Rodentibacter pneumotropicus DSM 21403, a genome-scale metabolic model of Rodentibacter pneumotropicus DSM 21403, version 2.01. It holds 10 reactions and 5 genes.

1. Erythrose 4-phosphate dehydrogenase (E4PD), EC 1.2.1.72
   D-Erythrose 4-phosphate + H2O + NAD+ <-> 4-Phospho-D-erythronate + 2 H+ + NADH  (cytosol)
   Genes: A3GE_RS0110025

2. Pyridoxine biosynthesis glutamine amidotransferase (PLPS), EC 2.4.2.-
   Glyceraldehyde 3-phosphate + L-glutamine + D-ribulose 5-phosphate(2-) -> L-glutamate + 3 H2O + H+ + phosphate + Pyridoxal 5-phosphate  (cytosol)

3. O-Phospho-4-hydroxy-L-threonine:2-oxoglutarate aminotransferase (OHPBAT), EC 2.6.1.52
   L-glutamate + 2-Oxo-3-hydroxy-4-phosphobutanoate <-> 2-Oxoglutarate + O-Phospho-4-hydroxy-L-threonine  (cytosol)
   Genes: A3GE_RS0107270

4. 4-Hydroxy-L-threonine synthase (4HTHRS), EC 4.2.3.1
   H2O + O-Phospho-4-hydroxy-L-threonine -> 4-Hydroxy-L-threonine + phosphate  (cytosol)
   Genes: A3GE_RS0103880

5. Pyridoxamine Kinase (PYDAMK), EC 2.7.1.35
   ATP + Pyridoxamine -> ADP + H+ + Pyridoxamine 5-phosphate  (cytosol)
   Genes: A3GE_RS0100490

6. Pyridoxamine 5-Phosphate Oxidase (PYAM5POr), EC 1.4.3.5
   H2O + O2 + Pyridoxamine 5-phosphate -> Hydrogen peroxide + Ammonium + Pyridoxal 5-phosphate  (cytosol)
   Genes: A3GE_RS0104965

7. Pyridoxal Kinase (PYDXK), EC 2.7.1.35
   ATP + Pyridoxal -> ADP + H+ + Pyridoxal 5-phosphate  (cytosol)
   Genes: A3GE_RS0100490

8. Pyridoxine Kinase (PYDXNK), EC 2.7.1.35
   ATP + Pyridoxine -> ADP + H+ + Pyridoxine 5-phosphate  (cytosol)
   Genes: A3GE_RS0100490

9. Pyridoxine 5-Phosphate Oxidase (PDX5PO), EC 1.4.3.5
   O2 + Pyridoxine 5-phosphate -> Hydrogen peroxide + Pyridoxal 5-phosphate  (cytosol)
   Genes: A3GE_RS0104965

10. pyridoxine 5-phosphate oxidase (anaerboic (PDX5PO2), EC 1.4.3.5
   NAD+ + Pyridoxine 5-phosphate -> H+ + NADH + Pyridoxal 5-phosphate  (cytosol)